Organism: Meleagris gallopavo. Proteins placed by automatic annotation (unreviewed entries).

Member: 3-hydroxyisobutyryl-CoA hydrolase (EC 3.1.2.4). Genes: HIBCH (G1N3F5)
  3-hydroxy-2-methylpropanoyl-CoA + H2O = 3-hydroxy-2-methylpropanoate + CoA + H(+) [RHEA:20888]

Pathway: L-valine degradation (amino-acid degradation) in Meleagris gallopavo.
